Serine biosynthesis in Propionibacterium freudenreichii sub freudenreichii 20271T

Genome GCF_000940845.1 (Actinomycetota); 4 of 4 orthologous groups present.

- SerA, Phosphoglycerate dehydrogenase (COG0111; EC 1.1.1.95): RM25_RS01365 (WP_044635925.1, 349 aa), RM25_RS05745 (WP_044636734.1, 397 aa)
  (2R)-3-phosphoglycerate + NAD(+) = 3-phosphooxypyruvate + NADH + H(+)
- SerC, Phosphoserine aminotransferase (COG1932; EC 2.6.1.52): RM25_RS08560 (WP_013161679.1, 373 aa)
  (1) O-phospho-L-serine + 2-oxoglutarate = 3-phosphooxypyruvate + L-glutamate. (2) 4-(phosphooxy)-L-threonine + 2-oxoglutarate = (R)-3-hydroxy-2-oxo-4-phosphooxybutanoate + L-glutamate
- SerB, Phosphoserine phosphatase (COG0560; EC 3.1.3.3): RM25_RS05640 (WP_013160936.1, 207 aa)
  (1) O-phospho-L-serine + H2O = L-serine + phosphate. (2) O-phospho-D-serine + H2O = D-serine + phosphate
- GlyA, Glycine/serine hydroxymethyltransferase (COG0112; EC 2.1.2.1): RM25_RS08780 (WP_044636325.1, 482 aa)
  (6R)-5,10-methylene-5,6,7,8-tetrahydrofolate + glycine + H2O = (6S)-5,6,7,8-tetrahydrofolate + L-serine
